Organism: Acidilobus saccharovorans 345-15. Proteins placed by automatic annotation (unreviewed entries).

Sub-pathway: adenosylcobalamin from cob(II)yrinate a,c-diamide
Step 7 of 7: adenosylcobinamide-GDP ribazoletransferase (EC 2.7.8.26). Genes: cobS (ASAC_0145, D9PZR5)
  alpha-ribazole + adenosylcob(III)inamide-GDP = adenosylcob(III)alamin + GMP + H(+) [RHEA:16049]
  alpha-ribazole 5'-phosphate + adenosylcob(III)inamide-GDP = adenosylcob(III)alamin 5'-phosphate + GMP + H(+) [RHEA:23560]

Not placed at a step:
Other members. Genes: cobD (ASAC_0146, D9PZR6)

Pathway: adenosylcobalamin biosynthesis (cofactor biosynthesis) in Acidilobus saccharovorans 345-15.
